Malonyl-CoA biosynthesis in Microvirga makkahensis

Class: Lipid metabolism. Proteins placed by automatic annotation (unreviewed entries).

Sub-pathway: malonyl-CoA from acetyl-CoA
Step 1 of 1: biotin carboxylase (EC 6.3.4.14). Genes: accC (GR328_13330, A0A7X3SPG1)
  N(6)-biotinyl-L-lysyl-[protein] + hydrogencarbonate + ATP = N(6)-carboxybiotinyl-L-lysyl-[protein] + ADP + phosphate + H(+) [RHEA:13501]
Step 1 of 1: acetyl-CoA carboxytransferase (EC 2.1.3.15). Genes: accA (GR328_07815, A0A7X3MQL3), accD (GR328_11245, A0A7X3MS33)
  N(6)-carboxybiotinyl-L-lysyl-[protein] + acetyl-CoA = N(6)-biotinyl-L-lysyl-[protein] + malonyl-CoA [RHEA:54728]
